Organism: Phaseolus vulgaris
Source: CommonbeanCyc enzyme list, placed on PMN pathways by enzyme name (computationally predicted pathway/genome database)

Steps:
1. ATP + acetyl-CoA + hydrogen carbonate => ADP + phosphate + malonyl-CoA + H+ (EC 6.4.1.2)
   enzyme: acetyl-CoA carboxylase, encoded by Phvul.008G053000, Phvul.002G278116, Phvul.003G256800, Phvul.002G302900, Phvul.005G175100, Phvul.008G108700, Phvul.004G034300, Phvul.005G175400, Phvul.001G247000, Phvul.009G028700, Phvul.004G035000, Phvul.006G066900
2. malonyl-CoA + a soluble [acyl-carrier protein] => coenzyme A + a malonyl-[acp] (EC 2.3.1.39)
   enzyme: [acyl-carrier-protein] S-malonyltransferase, encoded by Phvul.006G073300
   follows step 8, 7, 3
3. an acetyl-[acp] + a malonyl-[acp] + H+ => a soluble [acyl-carrier protein] + an acetoacetyl-[acp] + CO2 (EC 2.3.1.41, 2.3.1.179)
   no enzyme is linked to this step in the database
4. an acetoacetyl-[acp] + NADPH + H+ => a (3R)-3-hydroxybutanoyl-[acp] + NADP+ (EC 1.1.1.100)
   no enzyme is linked to this step in the database
5. a (3R)-3-hydroxybutanoyl-[acp] => H2O + a (2E)-but-2-enoyl-[acp] (EC 4.2.1.59)
   no enzyme is linked to this step in the database
6. a (2E)-but-2-enoyl-[acp] + NADPH + H+ => a butanoyl-[acp] + NADP+ (EC 1.3.1.39, 1.3.1.10)
   no enzyme is linked to this step in the database
7. a butanoyl-[acp] + a malonyl-[acp] + H+ => a 3-oxohexanoyl-[acp] + CO2 + a soluble [acyl-carrier protein] (EC 2.3.1.179, 2.3.1.41)
   no enzyme is linked to this step in the database
   follows step 2
8. a 3-oxohexanoyl-[acp] + 2 NADPH + 3 H+ + a malonyl-[acp] => a 3-oxooctanoyl-[acp] + 2 NADP+ + H2O + CO2 + a soluble [acyl-carrier protein]
   no enzyme is linked to this step in the database
   follows step 2
9. a 3-oxooctanoyl-[acp] + 2 NADPH + 2 H+ => an octanoyl-[acp] + 2 NADP+ + H2O
   no enzyme is linked to this step in the database

Genes (13): Phvul.008G053000, Phvul.002G278116, Phvul.003G256800, Phvul.002G302900, Phvul.005G175100, Phvul.008G108700, Phvul.004G034300, Phvul.005G175400, Phvul.001G247000, Phvul.009G028700, Phvul.004G035000, Phvul.006G066900, Phvul.006G073300

The pathway described above is: octanoyl-[acyl-carrier protein] biosynthesis (mitochondria, yeast)

Identifier: PWY-7388
Synonyms: octanoyl-ACP biosynthesis (mitochondria, yeast)
Pathway class: Fatty Acid Biosynthesis
Evidence in the reference record: computational
